Protein lipoylation via endogenous pathway in Aquimarina intermedia

Class: Protein modification. Proteins placed by automatic annotation (unreviewed entries).

Sub-pathway: protein N(6)-(lipoyl)lysine from octanoyl-[acyl-carrier-protein]
Step 1 of 2: lipoyl(octanoyl) transferase (EC 2.3.1.181). Genes: lipB (BD809_101555, A0A5S5CGB8)
  octanoyl-[ACP] + L-lysyl-[protein] = N(6)-octanoyl-L-lysyl-[protein] + holo-[ACP] + H(+) [RHEA:17665]
Step 2 of 2: lipoyl synthase (EC 2.8.1.8). Genes: lipA (BD809_105190, A0A5S5C5K0)
  [[Fe-S] cluster scaffold protein carrying a second [4Fe-4S](2+) cluster] + N(6)-octanoyl-L-lysyl-[protein] + 2 oxidized [2Fe-2S]-[ferredoxin] + 2 S-adenosyl-L-methionine + 4 H(+) = [[Fe-S] cluster scaffold protein] + N(6)-[(R)-dihydrolipoyl]-L-lysyl-[protein] + 4 Fe(3+) + 2 hydrogen sulfide + 2 5'-deoxyadenosine + 2 L-methionine + 2 reduced [2Fe-2S]-[ferredoxin] [RHEA:16585]
